7-cyano-7-deazaguanine biosynthesis in Leptospirillum ferrodiazotrophum

Class: Purine metabolism. Proteins placed by automatic annotation (unreviewed entries).

Member: 6-carboxytetrahydropterin synthase (EC 4.1.2.50). Genes: UBAL3_93200098 (C6HXY4)
  7,8-dihydroneopterin 3'-triphosphate + H2O = 6-carboxy-5,6,7,8-tetrahydropterin + triphosphate + acetaldehyde + 2 H(+) [RHEA:27966]
Member: 7-carboxy-7-deazaguanine synthase (EC 4.3.99.3). Genes: queE (UBAL3_94240051, C6HYH5)
  6-carboxy-5,6,7,8-tetrahydropterin + H(+) = 7-carboxy-7-carbaguanine + NH4(+) [RHEA:27974]
Member: 7-cyano-7-deazaguanine synthase (EC 6.3.4.20). Genes: queC (UBAL3_94240052, C6HYH6)
  7-carboxy-7-carbaguanine + NH4(+) + 2 ATP = 7-cyano-7-carbaguanine + 2 AMP + 2 diphosphate + 2 H(+) [RHEA:27982]
